Upstream protein: Ifna4l1
Organism: Rattus norvegicus (translated from human by orthology)
Modification: phosphorylation
Evidence: text mining, prediction, high-throughput screens or automatic expansion of pathway diagrams; not curated as such by hand; the effect may be indirect

Proteins and sites reported downstream:
1. Stat1: Tyr701 [Sparser; PMID 22306001]; Ser727 [RLIMS-P; PMID 22435755]